Pathway: Polyketide sugar unit biosynthesis - Atrimonas thermophila
KEGG pathway atho00523
Organism: Atrimonas thermophila (Prokaryotes > Bacteria > Atribacterota > Atrimonas)
Genes are placed on KEGG's reference pathway by orthology. The organism may not use every step.
Class: Metabolism > Metabolism of terpenoids and polyketides

## dTDP-L-Rha biosynthesis, Glc-1P => dTDP-L-Rha (module M00793, complete in this genome)
Step 1: D-Glucose 1-phosphate => dTDP-glucose. dTTP + D-Glucose 1-phosphate <=> Diphosphate + dTDP-glucose (R02328, EC 2.7.7.24). Catalysed by glucose-1-phosphate thymidylyltransferase: rfbA (M15_19520).
Step 2: dTDP-glucose => dTDP-4-oxo-6-deoxy-D-glucose. dTDP-glucose <=> dTDP-4-oxo-6-deoxy-D-glucose + H2O (R06513, EC 4.2.1.46). Catalysed by dTDP-glucose 4,6-dehydratase: rfbB (M15_19550).
Step 3: dTDP-4-oxo-6-deoxy-D-glucose <=> dTDP-4-dehydro-beta-L-rhamnose (R06514, EC 5.1.3.13). Catalysed by dTDP-4-dehydrorhamnose 3,5-epimerase: rfbC (M15_19530).
Step 4: dTDP-4-dehydro-beta-L-rhamnose => dTDP-L-rhamnose. dTDP-L-rhamnose + NADP+ <=> dTDP-4-dehydro-beta-L-rhamnose + NADPH + H+ (R02777, EC 1.1.1.133). Catalysed by dTDP-4-dehydrorhamnose reductase: rfbD (M15_19540).

## Compounds on the reference map, across all species
D-Glucose 1-phosphate; dTDP-4-dehydro-beta-L-rhamnose; dTDP-glucose; dTDP-6-deoxy-beta-L-talose; dTDP-L-rhamnose; dTDP-4-amino-4,6-dideoxy-D-glucose; dTDP-D-glucuronate; dTDP-3,4-dioxo-2,6-dideoxy-D-glucose; dTDP-D-fucose; dTDP-4-dimethylamino-4,6-dideoxy-5-C-methyl-D-allose; dTDP-4-oxo-5-C-methyl-L-rhamnose; dTDP-4-amino-4,6-dideoxy-5-C-methyl-D-allose; dTDP-4-oxo-6-deoxy-D-glucose; dTDP-3-oxo-6-deoxy-D-glucose; dTDP-3-oxo-4,6-dideoxy-D-glucose; dTDP-3-amino-3,4,6-trideoxy-D-glucose; dTDP-D-desosamine; dTDP-6-deoxy-D-allose; dTDP-3-methyl-4-oxo-2,6-dideoxy-L-allose; dTDP-L-mycarose; Maltol; dTDP-L-megosamine; dTDP-L-olivose; dTDP-L-oleandrose; dTDP-4-oxo-2,6-dideoxy-D-glucose; dTDP-3-amino-3,6-dideoxy-D-glucose; dTDP-4-oxo-6-deoxy-D-allose; dTDP-4-oxo-2,6-dideoxy-L-mannose; dTDP-4-oxo-2,6-dideoxy-D-allose; dTDP-D-mycaminose; dTDP-3-amino-2,3,6-trideoxy-4-keto-D-glucose; dTDP-5-dimethyl-L-lyxose; dTDP-3-oxo-2,6-dideoxy-D-glucose; dTDP-2,6-dideoxy-D-kanosamine; dTDP-D-angolosamine; dTDP-4-oxo-2,3,6-trideoxy-D-glucose; dTDP-4-amino-2,3,4,6-tetradeoxy-D-glucose; dTDP-D-forosamine; dTDP-3-methyl-4-oxo-2,6-dideoxy-D-glucose; dTDP-3-amino-3,6-dideoxy-alpha-D-galactopyranose; dTDP-3-dimethylamino-3,6-dideoxy-alpha-D-galactopyranose; dTDP-3-dehydro-6-deoxy-alpha-D-galactopyranose; dTDP-3-acetamido-3,6-dideoxy-alpha-D-galactopyranose; dTDP-alpha-D-fucofuranose; dTDP-3-O-methyl-4-oxo-2,6-dideoxy-L-mannose; dTDP-3-N,N-dimethylamino-2,3,6-trideoxy-4-keto-D-glucose; dTDP-3-N,N-dimethylamino-4-oxo-2,3,6-trideoxy-L-allose; dTDP-4-hydroxyamino-4,6-dideoxy-alpha-D-glucose; dTDP-4-deoxy-4-thio-alpha-D-digitoxose; dTDP-3-O-methyl-beta-L-rhamnose; dTDP-4-oxo-alpha-D-xylose; dTDP-4-oxo-2-deoxy-alpha-D-pentos-2-ene; dTDP-4-oxo-2-deoxy-beta-L-xylose; dTDP-4-amino-2,4-dideoxy-beta-L-xylose; dTDP-4-methylamino-2,4-dideoxy-beta-L-xylose; dTDP-4-ethylamino-3-O-methyl-2,4-dideoxy-L-threo-pentopyranose; dTDP-3-methyl-4-oxo-alpha-D-ribopyranose; dTDP-madurosamine

## Modules complete in this genome
dTDP-L-Rha biosynthesis, Glc-1P => dTDP-L-Rha (M00793)

## Related pathways
Novobiocin biosynthesis; Amino sugar and nucleotide sugar metabolism; Streptomycin biosynthesis
